Lipid metabolism > lipid trafficking > endoplasmic reticulum-plastid lipid transfer > TGD lipid importer complex
Aegilops tauschii, MapMan bin assignment (PLAZA 5.0)

Identifier: 5.8.2.2
Parent bin: Lipid metabolism > lipid trafficking > endoplasmic reticulum-plastid lipid transfer
Child terms with annotated genes: Lipid metabolism > lipid trafficking > endoplasmic reticulum-plastid lipid transfer > TGD lipid importer complex > substrate binding component TGD2 (2); Lipid metabolism > lipid trafficking > endoplasmic reticulum-plastid lipid transfer > TGD lipid importer complex > ATPase component TGD3 (1)

Lipid metabolism > lipid trafficking > endoplasmic reticulum-plastid lipid transfer > TGD lipid importer complex > substrate binding component TGD2 (2):
AET5Gv20130300, AET7Gv20680000

Lipid metabolism > lipid trafficking > endoplasmic reticulum-plastid lipid transfer > TGD lipid importer complex > ATPase component TGD3 (1):
AET5Gv20862800
